MapMan bin: Photosynthesis > photophosphorylation > chlororespiration > NADH dehydrogenase-like (NDH) complex > subcomplex B > component PnsB2/NDF2
Species: Zoysia japonica ssp. nagirizaki
Database: MapMan bin assignment (PLAZA 5.0)
Identifier: 1.1.8.1.3.2
Parent bin: Photosynthesis > photophosphorylation > chlororespiration > NADH dehydrogenase-like (NDH) complex > subcomplex B

Genes assigned to this bin (2):
- Zjn_sc00003.1.g11850.1.sm.mk
- Zjn_sc00002.1.g13950.1.am.mk
